A KEGG organism pathway
Organism: Agrobacterium arsenijevicii (Prokaryotes > Bacteria > Alphaproteobacteria > Agrobacterium)
Projected from a reference pathway through KEGG orthologs, so not all of it need apply to this organism.
Only part of this genome's gene assignments is listed here.

Reaction sequence 1 (genes listed for only part of it)
1) 5-Phospho-alpha-D-ribose 1-diphosphate + L-Glutamine => 5-Phosphoribosylamine. 5-Phosphoribosylamine + Diphosphate + L-Glutamate <=> L-Glutamine + 5-Phospho-alpha-D-ribose 1-diphosphate + H2O (R01072, EC 2.4.2.14). Catalysed by amidophosphoribosyltransferase: purF (AB1J11_003565).
2) 5-Phosphoribosylamine => 5'-Phosphoribosylglycinamide. Reaction R04144.
3) 5'-Phosphoribosylglycinamide => 5'-Phosphoribosyl-N-formylglycinamide. Reaction R04325 or R06974.
4) 5'-Phosphoribosyl-N-formylglycinamide => 2-(Formamido)-N1-(5'-phosphoribosyl)acetamidine. ATP + 5'-Phosphoribosyl-N-formylglycinamide + L-Glutamine + H2O <=> ADP + Orthophosphate + 2-(Formamido)-N1-(5'-phosphoribosyl)acetamidine + L-Glutamate (R04463, EC 6.3.5.3). Catalysed by phosphoribosylformylglycinamidine synthase subunit PurS: purS (AB1J11_007680); phosphoribosylformylglycinamidine synthase subunit PurQ / glutaminase: purQ (AB1J11_007685); phosphoribosylformylglycinamidine synthase subunit PurL: purL (AB1J11_007705).
5) 2-(Formamido)-N1-(5'-phosphoribosyl)acetamidine => Aminoimidazole ribotide. ATP + 2-(Formamido)-N1-(5'-phosphoribosyl)acetamidine <=> ADP + Orthophosphate + Aminoimidazole ribotide (R04208, EC 6.3.3.1). Catalysed by phosphoribosylformylglycinamidine cyclo-ligase: purM (AB1J11_003875).
6) Aminoimidazole ribotide => 5-Carboxyamino-1-(5-phospho-D-ribosyl)imidazole. Reaction R07404.
7) 5-Carboxyamino-1-(5-phospho-D-ribosyl)imidazole <=> 1-(5-Phospho-D-ribosyl)-5-amino-4-imidazolecarboxylate. Reaction R07405.
8) 1-(5-Phospho-D-ribosyl)-5-amino-4-imidazolecarboxylate <=> 1-(5'-Phosphoribosyl)-5-amino-4-(N-succinocarboxamide)-imidazole. Reaction R04591.
9) 1-(5'-Phosphoribosyl)-5-amino-4-(N-succinocarboxamide)-imidazole <=> 1-(5'-Phosphoribosyl)-5-amino-4-imidazolecarboxamide. 1-(5'-Phosphoribosyl)-5-amino-4-(N-succinocarboxamide)-imidazole <=> Fumarate + 1-(5'-Phosphoribosyl)-5-amino-4-imidazolecarboxamide (R04559, EC 4.3.2.2). Catalysed by adenylosuccinate lyase: purB (AB1J11_007665).
10) 1-(5'-Phosphoribosyl)-5-amino-4-imidazolecarboxamide => 1-(5'-Phosphoribosyl)-5-formamido-4-imidazolecarboxamide. 10-Formyltetrahydrofolate + 1-(5'-Phosphoribosyl)-5-amino-4-imidazolecarboxamide <=> Tetrahydrofolate + 1-(5'-Phosphoribosyl)-5-formamido-4-imidazolecarboxamide (R04560, EC 2.1.2.3). Catalysed by phosphoribosylaminoimidazolecarboxamide formyltransferase / IMP cyclohydrolase: purH (AB1J11_012520).
11) 1-(5'-Phosphoribosyl)-5-formamido-4-imidazolecarboxamide <=> IMP. IMP + H2O <=> 1-(5'-Phosphoribosyl)-5-formamido-4-imidazolecarboxamide (R01127, EC 3.5.4.10). Catalysed by phosphoribosylaminoimidazolecarboxamide formyltransferase / IMP cyclohydrolase: purH.

Reaction sequence 2 (genes listed for only part of it)
1) IMP => N6-(1,2-Dicarboxyethyl)-AMP. Reaction R01135.
2) N6-(1,2-Dicarboxyethyl)-AMP => AMP. N6-(1,2-Dicarboxyethyl)-AMP <=> Fumarate + AMP (R01083, EC 4.3.2.2). Catalysed by adenylosuccinate lyase: purB.
3) AMP <=> ADP. Reaction R00127 or R00333.
4) ADP <=> ATP. ATP + NDP <=> ADP + Nucleoside triphosphate (R00331, EC 2.7.4.6). Catalysed by nucleoside-diphosphate kinase: ndk (AB1J11_003780).

Reaction sequence 3 (genes listed for only part of it)
1) GMP => Guanosine. GMP + H2O <=> Guanosine + Orthophosphate (R01227, EC 3.1.3.5). Catalysed by 5'/3'-nucleotidase: surE (AB1J11_006990).
2) Guanosine <=> Guanine. Reaction R02147.
3) Guanine => Xanthine. Guanine + H2O <=> Xanthine + Ammonia (R01676, EC 3.5.4.3). Catalysed by guanine deaminase: guaD (AB1J11_009880).
4) Xanthine => Urate. Reaction R02103 or R02107.

Further reactions
IMP => Inosine. IMP + H2O <=> Inosine + Orthophosphate (R01126, EC 3.1.3.5). Catalysed by 5'/3'-nucleotidase: surE.
AMP => Adenosine. AMP + H2O <=> Adenosine + Orthophosphate (R00183, EC 3.1.3.5). Catalysed by 5'/3'-nucleotidase: surE.
(S)-Allantoin <=> Allantoate. (S)-Allantoin + H2O <=> Allantoate (R02425, EC 3.5.2.5). Catalysed by allantoinase: puuE (AB1J11_009950).
GDP <=> GTP. ATP + GDP <=> ADP + GTP (R00330, EC 2.7.4.6). Catalysed by nucleoside-diphosphate kinase: ndk.
AMP => Adenine. AMP + H2O <=> Adenine + D-Ribose 5-phosphate (R00182, EC 3.2.2.4). Catalysed by AMP nucleosidase: amn (AB1J11_003225).
Hypoxanthine => IMP. IMP + Diphosphate <=> Hypoxanthine + 5-Phospho-alpha-D-ribose 1-diphosphate (R01132, EC 2.4.2.8). Catalysed by hypoxanthine phosphoribosyltransferase: hpt (AB1J11_015545).
dADP <=> dATP. ATP + dADP <=> ADP + dATP (R01137, EC 2.7.4.6). Catalysed by nucleoside-diphosphate kinase: ndk.
dAMP <=> Deoxyadenosine. dAMP + H2O <=> Deoxyadenosine + Orthophosphate (R02088, EC 3.1.3.5). Catalysed by 5'/3'-nucleotidase: surE.
Xanthine => Xanthosine 5'-phosphate. Xanthosine 5'-phosphate + Diphosphate <=> Xanthine + 5-Phospho-alpha-D-ribose 1-diphosphate (R02142, EC 2.4.2.22, 2.4.2.8). Catalysed by hypoxanthine phosphoribosyltransferase: hpt; xanthine phosphoribosyltransferase: gpt (AB1J11_007120).
Xanthosine 5'-phosphate => Xanthosine. Xanthosine 5'-phosphate + H2O <=> Xanthosine + Orthophosphate (R02719, EC 3.1.3.5). Catalysed by 5'/3'-nucleotidase: surE.
(S)-Allantoin <=> (R)(-)-Allantoin (R03925, EC 5.1.99.3). Catalysed by allantoin racemase: AB1J11_018205.
Urea => HCO3- + Ammonia. Urea + 2 H2O <=> HCO3- + 2 Ammonia (R13420, EC 3.5.1.5). Catalysed by urease subunit alpha: ureC (AB1J11_010310).
ATP => AMP. ATP + H2O <=> AMP + Diphosphate (R00087, EC 3.6.1.9). Catalysed by nucleoside triphosphate diphosphatase: mazG (AB1J11_005195).
ATP => 3',5'-Cyclic AMP. ATP <=> 3',5'-Cyclic AMP + Diphosphate (R00089, EC 4.6.1.1). Catalysed by adenylate cyclase: AB1J11_003915, AB1J11_023250.
3',5'-Cyclic AMP => AMP. 3',5'-Cyclic AMP + H2O <=> AMP (R00191, EC 3.1.4.53). Catalysed by 3',5'-cyclic-AMP phosphodiesterase: AB1J11_000350, AB1J11_009510.
Guanine => GMP. GMP + Diphosphate <=> Guanine + 5-Phospho-alpha-D-ribose 1-diphosphate (R01229, EC 2.4.2.22, 2.4.2.8). Catalysed by hypoxanthine phosphoribosyltransferase: hpt; xanthine phosphoribosyltransferase: gpt.
dGDP <=> dGTP. ATP + dGDP <=> ADP + dGTP (R01857, EC 2.7.4.6). Catalysed by nucleoside-diphosphate kinase: ndk.
dGMP <=> Deoxyguanosine. dGMP + H2O <=> Deoxyguanosine + Orthophosphate (R01968, EC 3.1.3.5). Catalysed by 5'/3'-nucleotidase: surE.
N6-Succino-2-amino-2'-deoxyadenylate => dZMP. N6-Succino-2-amino-2'-deoxyadenylate <=> dZMP + Fumarate (R12851, EC 4.3.2.2). Catalysed by adenylosuccinate lyase: purB.
dZDP => dZTP. dZDP + ATP <=> dZTP + ADP (R12853, EC 2.7.4.6). Catalysed by nucleoside-diphosphate kinase: ndk.
GTP => GMP. GTP + H2O <=> GMP + Diphosphate (R00426, EC 3.6.1.9). Catalysed by nucleoside triphosphate diphosphatase: mazG.
GTP => 3',5'-Cyclic GMP. GTP <=> 3',5'-Cyclic GMP + Diphosphate (R00434, EC 4.6.1.1). Catalysed by adenylate cyclase: AB1J11_003915, AB1J11_023250.
IDP <=> ITP. ATP + IDP <=> ADP + ITP (R00722, EC 2.7.4.6). Catalysed by nucleoside-diphosphate kinase: ndk.
ITP => IMP. ITP + H2O <=> IMP + Diphosphate (R00720, EC 3.6.1.66, 3.6.1.8). Catalysed by nucleoside triphosphate diphosphatase: mazG.
dIDP <=> dITP. ATP + dIDP <=> ADP + dITP (R03530, EC 2.7.4.6). Catalysed by nucleoside-diphosphate kinase: ndk.
3'-AMP => Adenosine. 3'-AMP + H2O <=> Adenosine + Orthophosphate (R01562, EC 3.1.3.6). Catalysed by 5'/3'-nucleotidase: surE.
Guanosine 3'-phosphate => Guanosine. Guanosine 3'-phosphate + H2O <=> Guanosine + Orthophosphate (R02148, EC 3.1.3.6). Catalysed by 5'/3'-nucleotidase: surE.
Sulfate => Adenylyl sulfate. ATP + Sulfate <=> Diphosphate + Adenylyl sulfate (R00529, EC 2.7.7.4). Catalysed by sulfate adenylyltransferase subunit 1: cysN (AB1J11_002265); sulfate adenylyltransferase subunit 2: cysD (AB1J11_002270).

Name of this pathway: Purine metabolism - Agrobacterium arsenijevicii
KEGG pathway aars00230
Class: Metabolism > Nucleotide metabolism

Modules complete in this genome
De novo purine biosynthesis, PRPP + glutamine => IMP (M00048)
Adenine ribonucleotide biosynthesis, IMP => ADP,ATP (M00049)
